# Amino acid metabolism > amino acid racemization > PLP-independent amino acid racemase

Organism: Utricularia gibba
Source: MapMan bin assignment (PLAZA 5.0)

Genes assigned to this bin (1):
- unitig_0.g1209

Identifier: 4.3.2
Parent bin: Amino acid metabolism > amino acid racemization
